MapMan bin: Carbohydrate metabolism > galactose metabolism > D-galactokinase
Species: Erigeron canadensis
Database: MapMan bin assignment (PLAZA 5.0)
Identifier: 3.7.1
Parent bin: Carbohydrate metabolism > galactose metabolism

Genes assigned to this bin (1):
- ECA246G5316
